Streptomycin biosynthesis in Epidermidibacterium keratini
Subsystem of 1891644.4 (emmamglass/ProbioticsAndWomensHealth), a genome-scale metabolic model of Epidermidibacterium keratini. It holds 8 reactions and 14 genes.
The model file names no subsystems; reactions are grouped by the subsystem or pathway that their identifiers have in BiGG, VMH, KEGG or MetaCyc, so a group may be only a fragment of its pathway.
The model names genes by KEGG entries, such as eke:EK0264_15415. These are probably homologs, not this organism's own genes.

- dTDP-4-oxo-L-rhamnose + NADPH + H+ ⇌ dTDP-rhamnose + NADP in the cytosol. Dtdp-4-Dehydrorhamnose Reductase (EC 1.1.1.133), encoded by eke:EK0264_15415.
- ATP + D-Glucose ⇌ D-glucose-6-phosphate + ADP + H+ in the cytosol. Hexokinase (EC 2.7.1.1, 2.7.1.2), encoded by eke:EK0264_12965.
- Streptomycin + ATP ⇌ Streptomycin 6-phosphate + ADP + H+ in the cytosol. ATP:streptomycin 6-phosphotransferase (EC 2.7.1.72), encoded by eke:EK0264_10900 or fre:Franean1_3590.
- TTP + Glucose-1-phosphate ⇌ PPi + dTDPglucose in the cytosol. Dttp:Alpha-D-Glucose-1-Phosphate Thymidylyltransferase (EC 2.7.7.24), encoded by eke:EK0264_05165 or xyl:ET495_09035.
- dTDPglucose → dTDP-4-oxo-6-deoxy-D-glucose + H2O in the cytosol. Dtdp-Glucose 4,6-Dehydratase (EC 4.2.1.46), encoded by hma:rrnAC2178 or eke:EK0264_08915 or eke:EK0264_05985.
- 6-O-phosphonato-alpha-D-glucopyranose → Inositol 3-phosphate in the cytosol. 1D-myo-inositol-3-phosphate lyase (isomerizing) (EC 5.5.1.4), encoded by eke:EK0264_14850 or eke:EK0264_02590.
- H2O + Inositol 3-phosphate → Phosphate + L-Inositol in the cytosol. Myo-Inositol-1(Or 4)-Monophosphatase (EC 3.1.3.25), encoded by eke:EK0264_17855 or eke:EK0264_00045.
- L-Inositol + NAD ⇌ 2-Inosose + NADH + H+ in the cytosol. myo-Inositol:NAD+ 2-oxidoreductase (EC 1.1.1.18), encoded by acr:Acry_2329.